EMBL GEMs Algoriphagus alkaliphilus DSM 22703: Carbohydrates and related molecules
Organism: Algoriphagus alkaliphilus DSM 22703
6 reactions and 2 genes.
The model file names no subsystems; reactions are grouped by the subsystem or pathway that their identifiers have in BiGG, VMH, KEGG or MetaCyc, so a group may be only a fragment of its pathway.

1. Aldehyde dehydrogenase  propanal  NAD
   H2O + Nicotinamide adenine dinucleotide + Propanal -> 2 H+ + Nicotinamide adenine dinucleotide - reduced + Propionate (n-C3:0)  (cytosol)
   Genes: WP_092733216.1

2. Aldehyde dehydrogenase  aminoacetaldehyde  NAD
   H2O + Nicotinamide adenine dinucleotide + Aminoacetaldehyde -> Glycine + H+ + Nicotinamide adenine dinucleotide - reduced  (cytosol)
   Genes: WP_092733216.1

3. Aldehyde dehydrogenase  hexanal  NAD, EC 1.2.1.3, 1.2.1.36, 1.2.1.48
   H2O + Nicotinamide adenine dinucleotide + Hexanal -> 2 H+ + Hexanoate (n-C6:0) + Nicotinamide adenine dinucleotide - reduced  (cytosol)
   Genes: WP_092733216.1

4. FORAMD, EC 3.5.1.49
   H2O + Formamide -> Formate + Ammonium  (cytosol)

5. Gluconokinase, EC 2.7.1.12
   ATP + D Gluconate -> 6-Phospho-D-gluconate + ADP + H+  (cytosol)

6. B phosphoglucomutase, EC 5.4.2.6
   Beta D glucose 6 phosphate <-> Beta D Glucose 1 phosphate  (cytosol)
   Genes: WP_092733446.1

Genes: WP_092733216.1, WP_092733446.1